Novobiocin biosynthesis - Paracoccus sediminicola
KEGG pathway pdim00401
Organism: Paracoccus sediminicola (Prokaryotes > Bacteria > Alphaproteobacteria > Paracoccus)
Derived from the reference map by orthology, which does not show that the pathway is active here.
Only part of this genome's gene assignments is listed here.
Class: Metabolism > Biosynthesis of other secondary metabolites

[Reactions]
  L-Tyrosine <=> 3-(4-Hydroxyphenyl)pyruvate. L-Tyrosine + 2-Oxoglutarate <=> 3-(4-Hydroxyphenyl)pyruvate + L-Glutamate (R00734, EC 2.6.1.1). Catalysed by aspartate aminotransferase: PAF18_08090.
  Prephenate => 3-(4-Hydroxyphenyl)pyruvate. Prephenate + NAD+ <=> 3-(4-Hydroxyphenyl)pyruvate + CO2 + NADH + H+ (R01728, EC 1.3.1.12). Catalysed by cyclohexadieny/prephenate dehydrogenase: PAF18_07465.
